# Protein homeostasis > ubiquitin-proteasome system > ubiquitin-fold protein conjugation > Cullin-based ubiquitylation complexes > CUL3-BTB E3 ubiquitin ligase complexes > BTB/POZ substrate adaptor activities > substate adaptor (BT)

Organism: Punica granatum
Source: MapMan bin assignment (PLAZA 5.0)

Genes assigned to this bin (5):
- PGR004G1531
- PGR042G3665
- PGR044G2746
- PGR083G1457
- PGR102G0216

Identifier: 19.2.2.8.2.2.4
Parent bin: Protein homeostasis > ubiquitin-proteasome system > ubiquitin-fold protein conjugation > Cullin-based ubiquitylation complexes > CUL3-BTB E3 ubiquitin ligase complexes > BTB/POZ substrate adaptor activities
